MapMan bin: Secondary metabolism > terpenoids > carotenoid biosynthesis
Species: Carpinus fangiana
Database: MapMan bin assignment (PLAZA 5.0)
Identifier: 9.1.6
Parent bin: Secondary metabolism > terpenoids
Child terms with annotated genes: Secondary metabolism > terpenoids > carotenoid biosynthesis > carotenes (12); Secondary metabolism > terpenoids > carotenoid biosynthesis > xanthophylls (6); Secondary metabolism > terpenoids > carotenoid biosynthesis > apocarotenoids (3)

Secondary metabolism > terpenoids > carotenoid biosynthesis > carotenes (12):
- Cfa003054
- Cfa006458
- Cfa007751
- Cfa008674
- Cfa008709
- Cfa009602
- Cfa009603
- Cfa009993
- Cfa016725
- Cfa020070
- Cfa021183
- Cfa023560

Secondary metabolism > terpenoids > carotenoid biosynthesis > xanthophylls (6):
- Cfa004025
- Cfa006301
- Cfa012190
- Cfa016286
- Cfa016465
- Cfa022496

Secondary metabolism > terpenoids > carotenoid biosynthesis > apocarotenoids (3):
Cfa010772, Cfa001732, Cfa012868
